AGORA2 Dorea longicatena ERR2221186: Nucleotide salvage pathway
Organism: Dorea longicatena ERR2221186
4 reactions and 3 genes.

1. Adenine Phosphoribosyltransferase, EC 2.4.2.7, 2.4.2.8
   Adenine + 5-Phospho-alpha-D-ribose 1-diphosphate -> AMP + Diphosphate  (cytosol)
   Genes: ERR2221186.contigs.RAST.CDS.1107
   Rhea 16612; KEGG R00190; MetaNetX MNXR95482

2. Guanine Phosphoribosyltransferase, EC 2.4.2.22, 2.4.2.7, 2.4.2.8
   Guanine + 5-Phospho-alpha-D-ribose 1-diphosphate -> GMP + Diphosphate  (cytosol)
   Genes: ERR2221186.contigs.RAST.CDS.2544
   Rhea 25427; KEGG R01229; MetaNetX MNXR100409

3. Hypoxanthine Phosphoribosyltransferase (Hypoxanthine), EC 2.4.2.8
   Hypoxanthine + 5-Phospho-alpha-D-ribose 1-diphosphate -> IMP + Diphosphate  (cytosol)
   Genes: ERR2221186.contigs.RAST.CDS.2544
   Rhea 17976; KEGG R01132; MetaNetX MNXR100752

4. uracil phosphoribosyltransferase, EC 2.4.2.9
   5-Phospho-alpha-D-ribose 1-diphosphate + uracil -> Diphosphate + UMP  (cytosol)
   Genes: ERR2221186.contigs.RAST.CDS.2678 and unknown gene
   KEGG R00966; MetaNetX MNXR105142